A KEGG organism pathway
Organism: Poeciliopsis prolifica (blackstripe livebearer) (Eukaryotes > Animals > Fishes > other Teleostei)
Genes are placed on KEGG's reference pathway by orthology. The organism may not use every step.

Genes
  nradd (129371560): tumor necrosis factor receptor superfamily member 16 [K02583]
  ngfra (129373862): tumor necrosis factor receptor superfamily member 16 [K02583]
  ngfrb (129377829): nerve growth factor receptor b [K02583]
  129376971: membrane cofactor protein-like isoform X1 [K04007]
  129377119: membrane cofactor protein-like isoform X1 [K04007]
  129377127: membrane cofactor protein-like [K04007]
  chrna1 (129354607): nicotinic acetylcholine receptor alpha-1 [K04803]
  129353813: LOW QUALITY PROTEIN: neural cell adhesion molecule 2-like [K06491]
  129357617: LOW QUALITY PROTEIN: neural cell adhesion molecule 2-like [K06491]
  ncam3 (129367403): neural cell adhesion molecule 1 [K06491]
  ncam1b (129369782): neural cell adhesion molecule 1b isoform X1 [K06491]
  ncam1a (129370756): neural cell adhesion molecule 1a isoform X1 [K06491]
  nectin4b (129378082): poliovirus receptor-related 4 [K06593]
  nectin4a (129378161): poliovirus receptor-related 4 [K06593]
  npc1 (129362257): NPC intracellular cholesterol transporter 1 [K12385]

Name of this pathway: Virion - Ebolavirus, Lyssavirus and Morbillivirus - Poeciliopsis prolifica (blackstripe livebearer)
KEGG pathway pprl03265
Class: Genetic Information Processing > Information processing in viruses
